D-ribose degradation in Streptomyces albireticuli

Class: Carbohydrate metabolism. Proteins placed by automatic annotation (unreviewed entries).

Sub-pathway: D-ribose 5-phosphate from beta-D-ribopyranose
Step 2 of 2: ribokinase (EC 2.7.1.15). Genes: rbsK (CK936_12605, A0A2A2DB35)
  D-ribose + ATP = D-ribose 5-phosphate + ADP + H(+) [RHEA:13697]
